Organism: Mus musculus (translated from human by orthology)

Regulation collected from pathway and interaction resources:
- Foxp3 (Forkhead box protein P3) regulates transcription of [this gene product] [HTRIdb; PMID 20554955]

Target: Setd3
Identifier: Q91WC0
Protein name: Actin-histidine N-methyltransferase